UMP biosynthesis via salvage pathway in Pseudonocardia hierapolitana

Class: Pyrimidine metabolism. Proteins placed by automatic annotation (unreviewed entries).

Sub-pathway: UMP from uracil
Step 1 of 1: uracil phosphoribosyltransferase (EC 2.4.2.9). Genes: upp (FHX44_114433, A0A561SUH2)
  UMP + diphosphate = 5-phospho-alpha-D-ribose 1-diphosphate + uracil [RHEA:13017]
